MapMan bin: Cell wall organisation > cutin and suberin > cuticular lipid formation
Species: Zea mays
Database: MapMan bin assignment (PLAZA 5.0)
Identifier: 21.9.1
Parent bin: Cell wall organisation > cutin and suberin
Child terms with annotated genes: Cell wall organisation > cutin and suberin > cuticular lipid formation > fatty acyl omega-hydroxylase (CYP86A) (4); Cell wall organisation > cutin and suberin > cuticular lipid formation > fatty acyl in-chain hydroxylase (1); Cell wall organisation > cutin and suberin > cuticular lipid formation > very-long-chain fatty acyl omega-hydroxylase (CYP86B) (1); Cell wall organisation > cutin and suberin > cuticular lipid formation > omega-hydroxy fatty acyl dehydrogenase (1); Cell wall organisation > cutin and suberin > cuticular lipid formation > monoacylglyceryl ester monomer biosynthesis (3); Cell wall organisation > cutin and suberin > cuticular lipid formation > acyl-reduction pathway (6); Cell wall organisation > cutin and suberin > cuticular lipid formation > alkane-forming pathway (18)

Cell wall organisation > cutin and suberin > cuticular lipid formation > fatty acyl omega-hydroxylase (CYP86A) (4):
LOC100501810, LOC100192044, LOC100273463, LOC100192011

Cell wall organisation > cutin and suberin > cuticular lipid formation > fatty acyl in-chain hydroxylase (1):
- LOC100193602 (uncharacterized LOC100193602)

Cell wall organisation > cutin and suberin > cuticular lipid formation > very-long-chain fatty acyl omega-hydroxylase (CYP86B) (1):
- LOC100217282 (uncharacterized LOC100217282)

Cell wall organisation > cutin and suberin > cuticular lipid formation > omega-hydroxy fatty acyl dehydrogenase (1):
LOC100192014

Cell wall organisation > cutin and suberin > cuticular lipid formation > monoacylglyceryl ester monomer biosynthesis (3):
- LOC100191740 (uncharacterized LOC100191740)
- LOC100280283 (Glycerol-3-phosphate acyltransferase 5)
- LOC100282930 (uncharacterized LOC100282930)

Cell wall organisation > cutin and suberin > cuticular lipid formation > acyl-reduction pathway (6):
LOC100272790, LOC100273076, LOC100285021, LOC100501369, LOC103643196, LOC103651350

Cell wall organisation > cutin and suberin > cuticular lipid formation > alkane-forming pathway (18):
- LOC100126901 (ferric-chelate reductase (NADH)2)
- LOC100191335 (ferric-chelate reductase (NADH)1)
- LOC100192547 (gl1 protein)
- LOC100216924 (uncharacterized LOC100216924)
- LOC100272754 (uncharacterized LOC100272754)
- LOC100273712 (uncharacterized LOC100273712)
- LOC100280261 (uncharacterized LOC100280261)
- LOC100280351 (uncharacterized LOC100280351)
- LOC100381910 (uncharacterized LOC100381910)
- LOC100382841 (uncharacterized LOC100382841)
- LOC100383035 (uncharacterized LOC100383035)
- LOC103625878 (cytochrome b5)
- LOC103627487 (cytochrome b5)
- LOC109943508 (cytochrome b5)
- LOC109943550 (cytochrome b5)
- LOC542154 (glossy 1)
- Zm00001eb267040
- Zm00001eb362250
